Photosynthesis > photophosphorylation > ATP synthase complex > assembly > assembly factor (BFA3)
Salvia bowleyana, MapMan bin assignment (PLAZA 5.0)

Identifier: 1.1.9.3.3
Parent bin: Photosynthesis > photophosphorylation > ATP synthase complex > assembly

Genes assigned to this bin (1):
- SalBow6G5125
